MapMan bin: Cell wall organisation > cellulose > cellulose synthase complex (CSC) > microtubule-dependent CSC insertion > regulatory protein (CSI)
Species: Lolium perenne
Database: MapMan bin assignment (PLAZA 5.0)
Identifier: 21.1.1.4.2
Parent bin: Cell wall organisation > cellulose > cellulose synthase complex (CSC) > microtubule-dependent CSC insertion

Genes assigned to this bin (2):
- V3.Lp_chr4_0G11578
- V3.Lp_chr7_0.1G2236
